29 > 5 > 2 > 4
Solanum tuberosum, MapMan bin assignment (Mercator4 v7, UniTato)

Identifier: 29.5.2.4
Parent bin: Plant organogenesis > flower formation > autonomous floral-promotion pathway

Genes assigned to this bin (1):
- Soltu.DM.11G004390
